Protein translocation > peroxisome > importomer translocation system > cargo-receptor docking complex > component Pex14
Triticum turgidum, MapMan bin assignment (PLAZA 5.0)

Identifier: 23.4.1.2.2
Parent bin: Protein translocation > peroxisome > importomer translocation system > cargo-receptor docking complex

Genes assigned to this bin (5):
TRITD1Bv1G218990, TRITD1Av1G000580, TRITD1Bv1G000980, TRITD1Av1G221310, TRITD3Bv1G004860
